Organism: Pseudomonas cavernicola. Proteins placed by automatic annotation (unreviewed entries).

Other members. Genes: lspA (D3879_01275, A0A418XHR0)

Pathway: lipoprotein biosynthesis (signal peptide cleavage) (protein modification) in Pseudomonas cavernicola.
